Organism: Paraburkholderia acidiphila. Proteins placed by automatic annotation (unreviewed entries).

Member: cytochrome-c oxidase (EC 7.1.1.9). Genes: ctaD (FAZ97_01310, A0A7Z2G1S9), ctaD (FAZ97_18435, A0A7Z2G8B8)
  4 Fe(II)-[cytochrome c] + O2 + 8 H(+)(in) = 4 Fe(III)-[cytochrome c] + 2 H2O + 4 H(+)(out) [RHEA:11436]

Pathway: oxidative phosphorylation (energy metabolism) in Paraburkholderia acidiphila.
